Photosynthesis > photophosphorylation > ATP synthase complex > peripheral CF1 subcomplex
Cenchrus purpureus, MapMan bin assignment (PLAZA 5.0)

Identifier: 1.1.9.2
Parent bin: Photosynthesis > photophosphorylation > ATP synthase complex
Child terms with annotated genes: Photosynthesis > photophosphorylation > ATP synthase complex > peripheral CF1 subcomplex > subunit beta (1); Photosynthesis > photophosphorylation > ATP synthase complex > peripheral CF1 subcomplex > subunit gamma (1); Photosynthesis > photophosphorylation > ATP synthase complex > peripheral CF1 subcomplex > subunit delta (3); Photosynthesis > photophosphorylation > ATP synthase complex > peripheral CF1 subcomplex > subunit epsilon (1)

Photosynthesis > photophosphorylation > ATP synthase complex > peripheral CF1 subcomplex > subunit beta (1):
GWHGAORA030150

Photosynthesis > photophosphorylation > ATP synthase complex > peripheral CF1 subcomplex > subunit gamma (1):
GWHGAORA048939

Photosynthesis > photophosphorylation > ATP synthase complex > peripheral CF1 subcomplex > subunit delta (3):
GWHGAORA025280, GWHGAORA060745, GWHGAORA060760

Photosynthesis > photophosphorylation > ATP synthase complex > peripheral CF1 subcomplex > subunit epsilon (1):
- GWHGAORA061717
